Organism: Secundilactobacillus malefermentans CBA3618, genome GCF_008033155.1 (Bacilli); 3 of 4 orthologous groups of one pathway present.

- SerA, Phosphoglycerate dehydrogenase (COG0111; EC 1.1.1.95): FGL90_RS02905 (WP_147656779.1, 313 aa), FGL90_RS03110 (WP_010619346.1, 389 aa)
  (2R)-3-phosphoglycerate + NAD(+) = 3-phosphooxypyruvate + NADH + H(+)
- SerC, Phosphoserine aminotransferase (COG1932; EC 2.6.1.52): FGL90_RS03105 (WP_010619347.1, 366 aa)
  (1) O-phospho-L-serine + 2-oxoglutarate = 3-phosphooxypyruvate + L-glutamate. (2) 4-(phosphooxy)-L-threonine + 2-oxoglutarate = (R)-3-hydroxy-2-oxo-4-phosphooxybutanoate + L-glutamate
- GlyA, Glycine/serine hydroxymethyltransferase (COG0112; EC 2.1.2.1): FGL90_RS08110 (WP_010620641.1, 420 aa)
  (6R)-5,10-methylene-5,6,7,8-tetrahydrofolate + glycine + H2O = (6S)-5,6,7,8-tetrahydrofolate + L-serine
Not found in this genome: SerB (COG0560)

Pathway or system: Serine biosynthesis.
